EMBL GEMs Halomonas boliviensis LC1: Transport, Inner Membrane (part 1 of 2)
Organism: Halomonas boliviensis LC1
161 reactions and 115 genes.
The model file names no subsystems; reactions are grouped by the subsystem or pathway that their identifiers have in BiGG, VMH, KEGG or MetaCyc, so a group may be only a fragment of its pathway.

reaction | equation | compartment | EC | gene rule | PMID
12DGR161tipp: 1,2 diacylglycerol transport via flipping (periplasm to cytoplasm, n-C16:1) | 1,2-Diacyl-sn-glycerol (dihexadec-9-enoyl, n-C16:1) [periplasm] -> 1,2-Diacyl-sn-glycerol (dihexadec-9-enoyl, n-C16:1) [cytosol] | several | - | - | -
12DGR181tipp: 1,2 diacylglycerol transport via flipping (periplasm to cytoplasm, n-C18:1) | 1,2-Diacyl-sn-glycerol (dioctadec-11-enoyl, n-C18:1) [periplasm] -> 1,2-Diacyl-sn-glycerol (dioctadec-11-enoyl, n-C18:1) [cytosol] | several | - | - | -
2AGPE120tipp: 2-Acyl-sn-glycero-3-phosphoethanolamine (n-C12:0) transporter via facilitated diffusion (periplasm) | 2-Acyl-sn-glycero-3-phosphoethanolamine (n-C12:0) [periplasm] -> 2-Acyl-sn-glycero-3-phosphoethanolamine (n-C12:0) [cytosol] | several | - | - | -
2AGPE140tipp: 2-Acyl-sn-glycero-3-phosphoethanolamine (n-C14:0) transporter via facilitated diffusion (periplasm) | 2-Acyl-sn-glycero-3-phosphoethanolamine (n-C14:0) [periplasm] -> 2-Acyl-sn-glycero-3-phosphoethanolamine (n-C14:0) [cytosol] | several | - | - | -
2AGPE141tipp: 2-Acyl-sn-glycero-3-phosphoethanolamine (n-C14:1) transporter via facilitated diffusion (periplasm) | 2-Acyl-sn-glycero-3-phosphoethanolamine (n-C14:1) [periplasm] -> 2-Acyl-sn-glycero-3-phosphoethanolamine (n-C14:1) [cytosol] | several | - | - | -
2AGPE160tipp: 2-Acyl-sn-glycero-3-phosphoethanolamine (n-C16:0) transporter via facilitated diffusion (periplasm) | 2-Acyl-sn-glycero-3-phosphoethanolamine (n-C16:0) [periplasm] -> 2-Acyl-sn-glycero-3-phosphoethanolamine (n-C16:0) [cytosol] | several | - | - | -
2AGPE161tipp: 2-Acyl-sn-glycero-3-phosphoethanolamine (n-C16:1) transporter via facilitated diffusion (periplasm) | 2-Acyl-sn-glycero-3-phosphoethanolamine (n-C16:1) [periplasm] -> 2-Acyl-sn-glycero-3-phosphoethanolamine (n-C16:1) [cytosol] | several | - | - | -
2AGPE180tipp: 2-Acyl-sn-glycero-3-phosphoethanolamine (n-C18:0) transporter via facilitated diffusion (periplasm) | 2-Acyl-sn-glycero-3-phosphoethanolamine (n-C18:0) [periplasm] -> 2-Acyl-sn-glycero-3-phosphoethanolamine (n-C18:0) [cytosol] | several | - | - | -
2AGPE181tipp: 2-Acyl-sn-glycero-3-phosphoethanolamine (n-C18:1) transporter via facilitated diffusion (periplasm) | 2-Acyl-sn-glycero-3-phosphoethanolamine (n-C18:1) [periplasm] -> 2-Acyl-sn-glycero-3-phosphoethanolamine (n-C18:1) [cytosol] | several | - | - | -
2AGPG120tipp: 2-Acyl-sn-glycero-3-phosphoglycerol (n-C12:0) transporter via facilitated diffusion (periplasm) | 2-Acyl-sn-glycero-3-phosphoglycerol (n-C12:0) [periplasm] -> 2-Acyl-sn-glycero-3-phosphoglycerol (n-C12:0) [cytosol] | several | - | - | -
2AGPG140tipp: 2-Acyl-sn-glycero-3-phosphoglycerol (n-C14:0) transporter via facilitated diffusion (periplasm) | 2-Acyl-sn-glycero-3-phosphoglycerol (n-C14:0) [periplasm] -> 2-Acyl-sn-glycero-3-phosphoglycerol (n-C14:0) [cytosol] | several | - | - | -
2AGPG141tipp: 2-Acyl-sn-glycero-3-phosphoglycerol (n-C14:1) transporter via facilitated diffusion (periplasm) | 2-Acyl-sn-glycero-3-phosphoglycerol (n-C14:1) [periplasm] -> 2-Acyl-sn-glycero-3-phosphoglycerol (n-C14:1) [cytosol] | several | - | - | -
2AGPG160tipp: 2-Acyl-sn-glycero-3-phosphoglycerol (n-C16:0) transporter via facilitated diffusion (periplasm) | 2-Acyl-sn-glycero-3-phosphoglycerol (n-C16:0) [periplasm] -> 2-Acyl-sn-glycero-3-phosphoglycerol (n-C16:0) [cytosol] | several | - | - | -
2AGPG161tipp: 2-Acyl-sn-glycero-3-phosphoglycerol (n-C16:1) transporter via facilitated diffusion (periplasm) | 2-Acyl-sn-glycero-3-phosphoglycerol (n-C16:1) [periplasm] -> 2-Acyl-sn-glycero-3-phosphoglycerol (n-C16:1) [cytosol] | several | - | - | -
2AGPG180tipp: 2-Acyl-sn-glycero-3-phosphoglycerol (n-C18:0) transporter via facilitated diffusion (periplasm) | 2-Acyl-sn-glycero-3-phosphoglycerol (n-C18:0) [periplasm] -> 2-Acyl-sn-glycero-3-phosphoglycerol (n-C18:0) [cytosol] | several | - | - | -
2AGPG181tipp: 2-Acyl-sn-glycero-3-phosphoglycerol (n-C18:1) transporter via facilitated diffusion (periplasm) | 2-Acyl-sn-glycero-3-phosphoglycerol (n-C18:1) [periplasm] -> 2-Acyl-sn-glycero-3-phosphoglycerol (n-C18:1) [cytosol] | several | - | - | -
2DHGLCNkt_tpp: 2DHGLCNkt tpp | H+ [periplasm] + 2-Dehydro-D-gluconate [periplasm] -> H+ [cytosol] + 2-Dehydro-D-gluconate [cytosol] | several | - | - | -
3HPPtpp: 3-hydroxypropionate transport via proton symport (periplasm) | 3-Hydroxypropanoate [cytosol] + H+ [cytosol] -> 3-Hydroxypropanoate [periplasm] + H+ [periplasm] | several | - | - | -
4HOXPACt2pp: 4 hydroxyphenylacetate transport in via proton symport periplasm | H+ [periplasm] + 4-Hydroxyphenylacetate [periplasm] -> H+ [cytosol] + 4-Hydroxyphenylacetate [cytosol] | several | - | WP_007112563.1 or WP_007113402.1 | -
4HTHRtrpp: 4-hydroxy-L-threonine transport | H+ [periplasm] + 4-Hydroxy-L-threonine [periplasm] <-> 4-Hydroxy-L-threonine [cytosol] + H+ [cytosol] | several | - | - | -
5DGLCNt2rpp: 5-Dehydro-D-gluconate transport via proton symport, reversible (periplasm) | 5-Dehydro-D-gluconate [periplasm] + H+ [periplasm] <-> 5-Dehydro-D-gluconate [cytosol] + H+ [cytosol] | several | - | - | -
ACACt2pp: Acetoacetate transport via proton symport  (periplasm) | Acetoacetate [periplasm] + H+ [periplasm] <-> Acetoacetate [cytosol] + H+ [cytosol] | several | - | WP_007113887.1 | -
ACALDtpp: Acetaldehyde reversible transport (periplasm) | Acetaldehyde [periplasm] <-> Acetaldehyde [cytosol] | several | - | none (spontaneous) | -
ACSERtpp: O-Acetyl-L-serine export via facilitated transport | O-Acetyl-L-serine [cytosol] -> O-Acetyl-L-serine [periplasm] | several | - | WP_007111405.1 or WP_007112968.1 or WP_007113765.1 or WP_007113890.1 or WP_040480828.1 | -
ACt2rpp: Acetate reversible transport via proton symport (periplasm) | Acetate [periplasm] + H+ [periplasm] <-> Acetate [cytosol] + H+ [cytosol] | several | - | WP_007113809.1 | -
ACt4pp: Na+/Acetate symport (periplasm) | Acetate [periplasm] + Sodium [periplasm] <-> Acetate [cytosol] + Sodium [cytosol] | several | - | WP_007113809.1 | -
ADEt2rpp: Adenine transport via proton symport (reversible) (periplasm) | Adenine [periplasm] + H+ [periplasm] <-> Adenine [cytosol] + H+ [cytosol] | several | - | WP_007114415.1 | -
ALAALAabcpp: D-alanyl-D-alanine (DalaDala) transport via ABC system (periplasm) | ATP [cytosol] + H2O [cytosol] + D-Alanyl-D-alanine [periplasm] -> ADP [cytosol] + D-Alanyl-D-alanine [cytosol] + H+ [cytosol] + Phosphate [cytosol] | several | - | (WP_007111088.1 and WP_007112630.1 and WP_040479067.1 and WP_040479343.1 and WP_050804803.1) or (WP_007111088.1 and WP_007113404.1 and WP_040479067.1 and WP_040479343.1 and WP_050804803.1) or (WP_007111562.1 and WP_007111564.1 and WP_007111661.1 and WP_007112952.1 and WP_040479343.1) or (WP_007111562.1 and WP_007111564.1 and WP_007112952.1 and WP_007112953.1 and WP_040479343.1) | -
ALAt4pp: L-alanine transport in via sodium symport (periplasm) | L-Alanine [periplasm] + Sodium [periplasm] -> L-Alanine [cytosol] + Sodium [cytosol] | several | - | WP_040481028.1 | -
ALLTNt2rpp: Allantoin transport in via proton symport (periplasm) | Allantoin [periplasm] + H+ [periplasm] <-> Allantoin [cytosol] + H+ [cytosol] | several | - | WP_007113776.1 | -
ASO3t4pp: Arsenite transporter via sodium antiport (periplasm) | Arsenite [cytosol] + Sodium [periplasm] -> Sodium [cytosol] + Arsenite [periplasm] | several | - | WP_007113152.1 | -
BUTt2rpp: Butyrate transport via proton symport, reversible (periplasm) | Butyrate (n-C4:0) [periplasm] + H+ [periplasm] <-> Butyrate (n-C4:0) [cytosol] + H+ [cytosol] | several | - | WP_007113809.1 or WP_007113887.1 | -
BUTt4pp: Butyrate transport via sodium symport (periplasm) | Butyrate (n-C4:0) [periplasm] + Sodium [periplasm] -> Butyrate (n-C4:0) [cytosol] + Sodium [cytosol] | several | - | WP_007113809.1 | -
CA2abcpp: Calcium transport via ABC system (periplasm) | ATP [cytosol] + H2O [cytosol] + Calcium [periplasm] -> ADP [cytosol] + Calcium [cytosol] + H+ [cytosol] + Phosphate [cytosol] | several | 3.6.3.8 | WP_050804872.1 | -
CGLYabcpp: L-Cysteinylglycine (Cys-Gly) transport via ABC system (periplasm) | ATP [cytosol] + H2O [cytosol] + Cys-Gly [periplasm] -> ADP [cytosol] + Cys-Gly [cytosol] + H+ [cytosol] + Phosphate [cytosol] | several | - | (WP_007111562.1 and WP_007111564.1 and WP_007111661.1 and WP_007112952.1 and WP_040479343.1) or (WP_007111562.1 and WP_007111564.1 and WP_007112952.1 and WP_007112953.1 and WP_040479343.1) | -
CHLabcpp: Choline transport via ABC system (periplasm) | ATP [cytosol] + H2O [cytosol] + Choline [periplasm] -> ADP [cytosol] + Choline [cytosol] + H+ [cytosol] + Phosphate [cytosol] | several | - | WP_007114323.1 and WP_007114324.1 and WP_007114325.1 and WP_007114326.1 | -
CHLt2pp: Choline transport via proton symport (periplasm) | Choline [periplasm] + H+ [periplasm] -> Choline [cytosol] + H+ [cytosol] | several | - | WP_007113749.1 | -
CHTBSptspp: Chitobiose transport via PEP:Pyr PTS (periplasm) | Phosphoenolpyruvate [cytosol] + N,N'-diacetylchitobiose [periplasm] -> Diacetylchitobiose-6-phosphate [cytosol] + Pyruvate [cytosol] | several | - | WP_007114528.1 | -
PYRt2rpp: Pyruvate reversible transport via proton symport (periplasm) | H+ [periplasm] + Pyruvate [periplasm] <-> H+ [cytosol] + Pyruvate [cytosol] | several | - | WP_007113809.1 | -
CITt7pp: Citrate transport via succinate antiport (periplasm) | Succinate [cytosol] + Citrate [periplasm] -> Citrate [cytosol] + Succinate [periplasm] | several | - | WP_040481070.1 | -
TARTRt7pp: Tartrate/succinate antiporter (periplasm) | Succinate [cytosol] + L-tartrate [periplasm] <-> L-tartrate [cytosol] + Succinate [periplasm] | several | - | WP_007112659.1 | -
CO2tpp: CO2 transporter via diffusion (periplasm) | CO2 [periplasm] <-> CO2 [cytosol] | several | - | none (spontaneous) | -
CSNt2pp: Cytosine transport in via proton symport (periplasm) | Cytosine [periplasm] + H+ [periplasm] -> Cytosine [cytosol] + H+ [cytosol] | several | - | WP_007112696.1 | -
CYNTt2pp: Cyanate transport via proton symport (periplasm) | Cyanate [periplasm] + H+ [periplasm] -> Cyanate [cytosol] + H+ [cytosol] | several | - | WP_007114381.1 | -
CYSDabcpp: D-cysteine uptake via ABC system (periplasm) | ATP [cytosol] + H2O [cytosol] + D-Cysteine [periplasm] -> ADP [cytosol] + D-Cysteine [cytosol] + H+ [cytosol] + Phosphate [cytosol] | several | - | - | -
CYTDt2pp: Cytidine transport in via proton symport (periplasm) | Cytidine [periplasm] + H+ [periplasm] <-> Cytidine [cytosol] + H+ [cytosol] | several | - | - | -
DHAtpp: Dihydroxyacetone transport via facilitated diffusion (periplasm) | Dihydroxyacetone [periplasm] <-> Dihydroxyacetone [cytosol] | several | - | - | -
DXYLUDtpp: 1-deoxy-d-xyluose transport | H+ [periplasm] + 1-deoxy-D-xylulose [periplasm] -> 1-deoxy-D-xylulose [cytosol] + H+ [cytosol] | several | - | - | -
ETOHtrpp: Ethanol reversible transport via diffusion (periplasm) | Ethanol [periplasm] <-> Ethanol [cytosol] | several | - | none (spontaneous) | -
FACOAL40It2pp: Fatty-acid--CoA ligase (isobutanoate transport via vectoral Co-A coupling) | ATP [cytosol] + CoA [cytosol] + H+ [periplasm] + Isobutyrate [periplasm] -> AMP [cytosol] + H+ [cytosol] + Diphosphate [cytosol] + Isobutyryl-CoA [cytosol] | several | - | - | -
FALDtpp: Formaldehyde transport via diffusion (periplasm) | Formaldehyde [periplasm] <-> Formaldehyde [cytosol] | several | - | none (spontaneous) | -
FE2Gabcpp: Iron (II) transport via ABC system (GTP) (periplasm) | GTP [cytosol] + H2O [cytosol] + Fe2+ [periplasm] -> Fe2+ [cytosol] + GDP [cytosol] + H+ [cytosol] + Phosphate [cytosol] | several | - | WP_007114650.1 | -
FE3Gabcpp: Iron (III) transport via ABC system (GTP) (periplasm) | GTP [cytosol] + H2O [cytosol] + Fe3+ [periplasm] -> Fe3+ [cytosol] + GDP [cytosol] + H+ [cytosol] + Phosphate [cytosol] | several | - | WP_007114650.1 | -
FEENTER2tpp: Enterochelin transport2 via ABC system periplasm | ATP [cytosol] + Enterochelin [cytosol] + H2O [cytosol] -> ADP [cytosol] + H+ [cytosol] + Phosphate [cytosol] + Enterochelin [periplasm] | several | - | WP_040480815.1 | -
FRUptspp: D-fructose transport via PEP:Pyr PTS (periplasm) | Phosphoenolpyruvate [cytosol] + D-Fructose [periplasm] -> D-Fructose 1-phosphate [cytosol] + Pyruvate [cytosol] | several | - | WP_007113064.1 and WP_007114528.1 and WP_035578341.1 | -
FRUURt2rpp: D-fructuronate transport via proton symport, reversible (periplasm) | D-Fructuronate [periplasm] + H+ [periplasm] <-> D-Fructuronate [cytosol] + H+ [cytosol] | several | - | - | -
G3PCabcpp: Sn-glycerol-3-phosphocholine transport via ABC system (periplasm) | ATP [cytosol] + H2O [cytosol] + Sn-Glycero-3-phosphocholine [periplasm] -> ADP [cytosol] + Sn-Glycero-3-phosphocholine [cytosol] + H+ [cytosol] + Phosphate [cytosol] | several | - | WP_007111912.1 and WP_007111913.1 and WP_007113038.1 and WP_040479505.1 | -
G3PEabcpp: Sn-glycerol-3-phosphoethanolamine transport via ABC system (periplasm) | ATP [cytosol] + H2O [cytosol] + Sn-Glycero-3-phosphoethanolamine [periplasm] -> ADP [cytosol] + Sn-Glycero-3-phosphoethanolamine [cytosol] + H+ [cytosol] + Phosphate [cytosol] | several | - | WP_007111912.1 and WP_007111913.1 and WP_007113038.1 and WP_040479505.1 | -
G3PGabcpp: Sn-glycerol-3-phosphoglycerol transport via ABC system (periplasm) | ATP [cytosol] + H2O [cytosol] + Glycerophosphoglycerol [periplasm] -> ADP [cytosol] + Glycerophosphoglycerol [cytosol] + H+ [cytosol] + Phosphate [cytosol] | several | - | WP_007111912.1 and WP_007111913.1 and WP_007113038.1 and WP_040479505.1 | -
G3PIabcpp: Sn-glycerol-3-phosphoethanolamine transport via ABC system (periplasm) | ATP [cytosol] + H2O [cytosol] + Sn-Glycero-3-phospho-1-inositol [periplasm] -> ADP [cytosol] + Sn-Glycero-3-phospho-1-inositol [cytosol] + H+ [cytosol] + Phosphate [cytosol] | several | - | WP_007111912.1 and WP_007111913.1 and WP_007113038.1 and WP_040479505.1 | -
G3PSabcpp: Sn-glycerol-3-phosphoserine transport via ABC system (periplasm) | ATP [cytosol] + H2O [cytosol] + Glycerophosphoserine [periplasm] -> ADP [cytosol] + Glycerophosphoserine [cytosol] + H+ [cytosol] + Phosphate [cytosol] | several | - | WP_007111912.1 and WP_007111913.1 and WP_007113038.1 and WP_040479505.1 | -
GALCTNt2pp: D-galactonate transport via proton symport (periplasm) | D-Galactonate [periplasm] + H+ [periplasm] -> D-Galactonate [cytosol] + H+ [cytosol] | several | - | - | -
GALCTt2rpp: D-galactarte transport via proton symport, reversible (periplasm) | D-Galactarate [periplasm] + H+ [periplasm] <-> D-Galactarate [cytosol] + H+ [cytosol] | several | - | - | -
GLCabcpp: D-glucose transport via ABC system (periplasm) | ATP [cytosol] + H2O [cytosol] + D-Glucose [periplasm] -> ADP [cytosol] + D-Glucose [cytosol] + H+ [cytosol] + Phosphate [cytosol] | several | 3.6.3.17 | WP_007111100.1 and WP_007111101.1 and WP_007111102.1 and WP_007111103.1 | -
GLCRt2rpp: D-glucarate transport via proton symport, reversible (periplasm) | D-Glucarate [periplasm] + H+ [periplasm] <-> D-Glucarate [cytosol] + H+ [cytosol] | several | - | - | -
GLCt2pp: D-glucose transport in via proton symport (periplasm) | D-Glucose [periplasm] + H+ [periplasm] -> D-Glucose [cytosol] + H+ [cytosol] | several | - | WP_007111751.1 | -
GLNabcpp: L-glutamine transport via ABC system (periplasm) | ATP [cytosol] + H2O [cytosol] + L-Glutamine [periplasm] -> ADP [cytosol] + L-Glutamine [cytosol] + H+ [cytosol] + Phosphate [cytosol] | several | 3.6.3.21 | (WP_007112610.1 and WP_007113595.1) or (WP_007112207.1 and WP_007112208.1 and WP_040479674.1) | -
GLYBabcpp: Glycine betaine transport via ABC system (periplasm) | ATP [cytosol] + H2O [cytosol] + Glycine betaine [periplasm] -> ADP [cytosol] + Glycine betaine [cytosol] + H+ [cytosol] + Phosphate [cytosol] | several | - | (WP_007114323.1 and WP_007114324.1) or (WP_007114323.1 and WP_007114324.1 and WP_007114325.1 and WP_007114326.1) | -
GLYC2Pabcpp: Sn-Glycerol 2-phosphate transport via ABC system (periplasm) | ATP [cytosol] + H2O [cytosol] + Glycerol 2-phosphate [periplasm] -> ADP [cytosol] + Glycerol 2-phosphate [cytosol] + H+ [cytosol] + Phosphate [cytosol] | several | - | WP_007111912.1 and WP_007111913.1 and WP_007113038.1 and WP_040479505.1 | -
GLYC3Pabcpp: Sn-Glycerol 3-phosphate transport via ABC system (periplasm) | ATP [cytosol] + H2O [cytosol] + Glycerol 3-phosphate [periplasm] -> ADP [cytosol] + Glycerol 3-phosphate [cytosol] + H+ [cytosol] + Phosphate [cytosol] | several | 3.6.3.20 | WP_007111912.1 and WP_007111913.1 and WP_007113038.1 and WP_040479505.1 | -
GLYCtpp: Glycerol transport via channel (periplasm) | Glycerol [cytosol] <-> Glycerol [periplasm] | several | - | none (spontaneous) | -
GLYt4pp: Glycine transport in via sodium symport (periplasm) | Glycine [periplasm] + Sodium [periplasm] -> Glycine [cytosol] + Sodium [cytosol] | several | - | WP_040481028.1 | -
GTHRDabc2pp: Glutathione export via ABC system (cytoplasm to periplasm) | ATP [cytosol] + Reduced glutathione [cytosol] + H2O [cytosol] -> ADP [cytosol] + H+ [cytosol] + Phosphate [cytosol] + Reduced glutathione [periplasm] | several | - | WP_040480815.1 or (WP_007113908.1 and WP_007114372.1) | -
H2Otpp: H2O transport via diffusion (periplasm) | H2O [periplasm] <-> H2O [cytosol] | several | - | none (spontaneous) | -
H2St1pp: H2s transport (periplasm) | Hydrogen sulfide [cytosol] -> Hydrogen sulfide [periplasm] | several | - | none (spontaneous) | -
HEXt2rpp: Hexanoate transport via proton symport, reversible (periplasm) | H+ [periplasm] + Hexanoate (n-C6:0) [periplasm] <-> H+ [cytosol] + Hexanoate (n-C6:0) [cytosol] | several | - | WP_007113887.1 | -
HISabcpp: L-histidine transport via ABC system (periplasm) | ATP [cytosol] + H2O [cytosol] + L-Histidine [periplasm] -> ADP [cytosol] + H+ [cytosol] + L-Histidine [cytosol] + Phosphate [cytosol] | several | 3.6.3.21 | (WP_007112610.1 and WP_007113595.1) or (WP_007112447.1 and WP_007113370.1 and WP_007113371.1 and WP_007113373.1) | -
HOMt2pp: L-homoserineserine efflux via proton symport | L-Homoserine [cytosol] + H+ [periplasm] -> H+ [cytosol] + L-Homoserine [periplasm] | several | - | WP_007113973.1 | -
HPPPNt2rpp: 3-(3-hydroxyphenyl)propionate transport via proton symport, reversible (periplasm) | 3-(3-hydroxy-phenyl)propionate [periplasm] + H+ [periplasm] <-> 3-(3-hydroxy-phenyl)propionate [cytosol] + H+ [cytosol] | several | - | WP_007111446.1 | -
INDOLEt2pp: Indole transport via proton symport, irreversible (periplasm) | H+ [cytosol] + Indole [cytosol] -> H+ [periplasm] + Indole [periplasm] | several | - | WP_040479084.1 or (WP_007111213.1 and WP_040479116.1) or (WP_007111138.1 and WP_040479085.1 and WP_040479116.1) or (WP_007111213.1 and WP_040479085.1 and WP_040479116.1) | -
INOSTt4pp: Na+/myo-inositol symporter (periplasm) | Myo-Inositol [periplasm] + Sodium [periplasm] -> Myo-Inositol [cytosol] + Sodium [cytosol] | several | - | WP_007113047.1 | -
K2L4Aabcpp: KDO(2)-lipid IV A transport via ABC system (periplasm) | ATP [cytosol] + H2O [cytosol] + KDO(2)-lipid IV(A) [cytosol] -> ADP [cytosol] + H+ [cytosol] + Phosphate [cytosol] + KDO(2)-lipid IV(A) [periplasm] | several | - | WP_007112548.1 | -
LALALGLUtpp: L-alanyl-L-glutamate transport in via proton symport (periplasm) | L-alanine-L-glutamate [periplasm] + H+ [periplasm] -> L-alanine-L-glutamate [cytosol] + H+ [cytosol] | several | - | - | -
L_LACt2rpp: L-lactate reversible transport via proton symport (periplasm) | H+ [periplasm] + L-Lactate [periplasm] <-> H+ [cytosol] + L-Lactate [cytosol] | several | - | - | -
MALDt2_2pp: D-Malate transport via proton symport (2 H) (periplasm) | 2 H+ [periplasm] + D-Malate [periplasm] -> 2 H+ [cytosol] + D-Malate [cytosol] | several | - | - | -
MELIBt3ipp: Melibiose transport in via antiport (periplasm) | Melibiose [cytosol] + H+ [periplasm] -> H+ [cytosol] + Melibiose [periplasm] | several | - | WP_007111821.1 | -
MEOHtrpp: Methanol reversible transport via diffusion (periplasm) | Methanol [periplasm] <-> Methanol [cytosol] | several | - | none (spontaneous) | -
METabcpp: L-methionine transport via ABC system (periplasm) | ATP [cytosol] + H2O [cytosol] + L-Methionine [periplasm] -> ADP [cytosol] + H+ [cytosol] + L-Methionine [cytosol] + Phosphate [cytosol] | several | - | (WP_007114417.1 and WP_007114418.1) or (WP_007114417.1 and WP_007114418.1 and WP_007114419.1) | -